Tetrahydrofolate biosynthesis in Ciceribacter ferrooxidans

Class: Cofactor biosynthesis. Proteins placed by automatic annotation (unreviewed entries).

Sub-pathway: 7,8-dihydrofolate from 2-amino-4-hydroxy-6-hydroxymethyl-7,8-dihydropteridine diphosphate and 4-aminobenzoate
Step 1 of 2: dihydropteroate synthase (EC 2.5.1.15). Genes: folP (EUU22_14415, A0A4Q2T665)
  (7,8-dihydropterin-6-yl)methyl diphosphate + 4-aminobenzoate = 7,8-dihydropteroate + diphosphate [RHEA:19949]
Step 2 of 2: tetrahydrofolate synthase (EC 6.3.2.17). Genes: EUU22_21970 (A0A4Q2SH54)
  (6S)-5,6,7,8-tetrahydrofolyl-(gamma-L-Glu)(n) + L-glutamate + ATP = (6S)-5,6,7,8-tetrahydrofolyl-(gamma-L-Glu)(n+1) + ADP + phosphate + H(+) [RHEA:10580]

Sub-pathway: 5,6,7,8-tetrahydrofolate from 7,8-dihydrofolate
Step 1 of 1: dihydrofolate reductase (EC 1.5.1.3). Genes: EUU22_13870 (A0A4Q2T2E2)
  (6S)-5,6,7,8-tetrahydrofolate + NADP(+) = 7,8-dihydrofolate + NADPH + H(+) [RHEA:15009]

Not placed at a step:
Other members. Genes: folK (EUU22_14420, A0A4Q2T6I8)
